TRAPPC5: predicted functional interactions
Reactome functional interaction network. Organism: Homo sapiens.

TRAPPC5 has a predicted functional interaction (classifier score) with ERGIC3 (0.91), RAB1B (0.92), TRAPPC2 (0.99), TRAPPC3L (0.98), VPS51 (0.91).